MapMan bin: Lipid metabolism > fatty acid biosynthesis > acetyl-CoA carboxylation > polymeric acetyl-CoA carboxylase complex > carboxyltransferase subunit alpha
Species: Vaccinium macrocarpon
Database: MapMan bin assignment (PLAZA 5.0)
Identifier: 5.1.3.2.1
Parent bin: Lipid metabolism > fatty acid biosynthesis > acetyl-CoA carboxylation > polymeric acetyl-CoA carboxylase complex

Genes assigned to this bin (1):
- vmacro08607
